# Cell cycle organisation > cytokinesis > preprophase microtubule organization > TON1-TRM-PP2A (TTP) preprophase band formation complex > scaffolding component PP2A-phosphatase

Organism: Brassica rapa
Source: MapMan bin assignment (PLAZA 5.0)

Genes assigned to this bin (5):
BraA09t38092Z, BraA06t27163Z, BraA08t34646Z, BraA09t39448Z, BraA07t29042Z

Identifier: 13.4.1.2.4
Parent bin: Cell cycle organisation > cytokinesis > preprophase microtubule organization > TON1-TRM-PP2A (TTP) preprophase band formation complex
